Chorismate biosynthesis in Azospirillum oryzae

Class: Metabolic intermediate biosynthesis. Proteins placed by automatic annotation (unreviewed entries).

Sub-pathway: chorismate from D-erythrose 4-phosphate and phosphoenolpyruvate
Step 2 of 7: 3-dehydroquinate synthase (EC 4.2.3.4). Genes: aroB (HUE56_10005, A0A6N1AGN5)
  7-phospho-2-dehydro-3-deoxy-D-arabino-heptonate = 3-dehydroquinate + phosphate [RHEA:21968]
Step 3 of 7: 3-dehydroquinate dehydratase (EC 4.2.1.10). Genes: aroQ (HUE56_08030, A0A6N1AFM2), aroQ (HUE56_18875, A0A6N1APT0)
  3-dehydroquinate = 3-dehydroshikimate + H2O [RHEA:21096]
Step 4 of 7: shikimate dehydrogenase (NADP(+)) (EC 1.1.1.25). Genes: aroE (HUE56_08025, A0A6N1AG32), aroE (HUE56_10395, A0A6N1AH77)
  shikimate + NADP(+) = 3-dehydroshikimate + NADPH + H(+) [RHEA:17737]
Step 6 of 7: 3-phosphoshikimate 1-carboxyvinyltransferase (EC 2.5.1.19). Genes: aroA (HUE56_11695, A0A6N1APY1)
  3-phosphoshikimate + phosphoenolpyruvate = 5-O-(1-carboxyvinyl)-3-phosphoshikimate + phosphate [RHEA:21256]
Step 7 of 7: chorismate synthase (EC 4.2.3.5). Genes: aroC (HUE56_13570, A0A6N1AJ45)
  5-O-(1-carboxyvinyl)-3-phosphoshikimate = chorismate + phosphate [RHEA:21020]
